Organism: Trochodendron aralioides
Source: MapMan bin assignment (PLAZA 5.0)

Genes assigned to this bin (2):
- TAR369G1065
- TAR623G0689

MapMan bin: Redox homeostasis > enzymatic reactive oxygen scavenging > superoxide dismutase activities > manganese superoxide dismutase (MSD)
Identifier: 10.2.1.2
Parent bin: Redox homeostasis > enzymatic reactive oxygen scavenging > superoxide dismutase activities
